Organism: Glycine max
Source: MapMan bin assignment (PLAZA 5.0)

Genes assigned to this bin (7):
HDA7, HDA1, HDA9, HDA16, HDA2, HDA11, HDA3

MapMan bin: Chromatin organisation > post-translational histone modification > histone deacetylation > HD1 histone deacetylase family > class-I histone deacetylase activities > SNL-HDA19 histone deacetylase complex > deacetylase component HDA19
Identifier: 12.3.2.1.1.2.1
Parent bin: Chromatin organisation > post-translational histone modification > histone deacetylation > HD1 histone deacetylase family > class-I histone deacetylase activities > SNL-HDA19 histone deacetylase complex
